Cell cycle organisation > cell cycle control > cyclin-dependent regulation > cyclin-dependent protein kinase complex > catalytic component CDKG
Spirodela polyrhiza, MapMan bin assignment (PLAZA 5.0)

Identifier: 13.1.1.2.7
Parent bin: Cell cycle organisation > cell cycle control > cyclin-dependent regulation > cyclin-dependent protein kinase complex

Genes assigned to this bin (2):
- Spipo4G0066000
- Spipo9G0054600
